Fluoxetine - Serotonin reuptake Inhibition Action Pathway (SMP0126435)

Organism: Homo sapiens
Category: Metabolite Pathway / Drug Action

Reactions among these elements:
1. L-Tryptophan + Tetrahydrobiopterin + Oxygen => 5-Hydroxy-L-tryptophan + 4a-Hydroxytetrahydrobiopterin; catalysed by Tryptophan 5-hydroxylase 1 (TPH1)
2. 5-Hydroxy-L-tryptophan => Serotonin + Carbon dioxide; catalysed by Aromatic-L-amino-acid decarboxylase (DDC)

Proteins:
5-hydroxytryptamine receptor 2A (HTR2A, P28223); 5-hydroxytryptamine receptor 2B (HTR2B, P41595); 5-hydroxytryptamine receptor 2C (HTR2C, P28335); Synaptic vesicular amine transporter (SLC18A2, Q05940); Sodium-dependent serotonin transporter (SLC6A4, P31645); Solute carrier organic anion transporter family member 2B1 (SLCO2B1, O94956); Tryptophan 5-hydroxylase 1 (TPH1, P17752); Aromatic-L-amino-acid decarboxylase (DDC, P20711)

Compounds and other labels in the diagram:
4a-Hydroxytetrahydrobiopterin; 5-Hydroxy-L-tryptophan; Activation; Carbon dioxide; Fluoxetine; L-Tryptophan; Norfluoxetine; Oxygen; Pyridoxal 5'-phosphate; Serotonin; Sodium; Tetrahydrobiopterin

Description:
Fluoxetine is a selective serotonin reuptake inhibitor that exerts anti-depressive effects by selectively inhibiting serotonin reuptake in the brain. One metabolite of fluoxetine, norfluoxetine (N- desmethyl fluoxetine) is biologically active. Fluoxetine competes for the same binding site as serotonin on the the sodium-dependent serotonin transporter (SLC6A4). This increases the concentrations of serotonin in the synaptic cleft and reverses the state of low concentration seen in depression. Higher concentration of serotonin has also been shown to have long-term neuromodulatory effects. Binding of serotonin to certain serotonin receptors activate adenylate cyclase, which produces cAMP. cAMP activates protein kinase A which activates cAMP-responsive binding protein 1 (CREB-1). CREB-1 enters the nucleus and affects transcription of brain-derived neurotrophic factor (BDNF). BDNF subsequently stimulates neurogenesis, which may contribute to the long-term reversal of depression. The slow elimination and long half life of fluoxetine and its active metabolite differentiates it from other anti-depressants.

References:
PMID 29083803, PMID 29126136, PMID 2377472, PMID 7986090, PMID 15489334, PMID 2590185, PMID 1612608, PMID 1540578, PMID 8095030, PMID 8245983, PMID 7905859, PMID 8452685, PMID 7681602, PMID 7684072, PMID 7557992, PMID 1722404, PMID 7895773